EMBL GEMs Bacillus acidicola FJAT 2406: Glutamate metabolism
Organism: Bacillus acidicola FJAT 2406
4 reactions and 7 genes.
The model file names no subsystems; reactions are grouped by the subsystem or pathway that their identifiers have in BiGG, VMH, KEGG or MetaCyc, so a group may be only a fragment of its pathway.

1. Glutamine synthetase, EC 6.3.1.2
   ATP + L-Glutamate + Ammonium => ADP + L-Glutamine + H+ + Phosphate  (cytosol)
   Genes: WP_066264432.1 or WP_066270416.1

2. Glutamate synthase (NADPH), EC 1.4.1.13
   2-Oxoglutarate + L-Glutamine + H+ + NADPH => 2 L-Glutamate + NADP+  (cytosol)
   Genes: WP_066266288.1 and WP_066266290.1

3. Glutamate Decarboxylase, EC 4.1.1.15
   L-Glutamate + H+ => 4-Aminobutanoate + CO2  (cytosol)
   Genes: WP_066266225.1

4. Glutamate dehydrogenase  NAD, EC 1.4.1.4
   L-Glutamate + H2O + NAD+ => 2-Oxoglutarate + H+ + NADH + Ammonium  (cytosol)
   Genes: WP_066262613.1 or WP_066269875.1